Organism: Secale cereale
Source: MapMan bin assignment (PLAZA 5.0)

Genes assigned to this bin (8):
GWHGASIY007348, GWHGASIY008707, GWHGASIY016380, GWHGASIY017613, GWHGASIY017659, GWHGASIY025139, GWHGASIY026188, GWHGASIY027672

MapMan bin: External stimuli response > gravity > sensing and signalling > signalling protein factor (LAZY)
Identifier: 26.3.1.2
Parent bin: External stimuli response > gravity > sensing and signalling
